EMBL GEMs Lamprocystis purpurea DSM 4197: NAD Metabolism
Organism: Lamprocystis purpurea DSM 4197
6 reactions and 5 genes.
The model file names no subsystems; reactions are grouped by the subsystem or pathway that their identifiers have in BiGG, VMH, KEGG or MetaCyc, so a group may be only a fragment of its pathway.

- ATP + Deamino-NAD+ + L-Glutamine + H2O => AMP + L-Glutamate + H+ + NAD+ + Diphosphate in the cytosol. Nicotinate-mononucleotide adenylyltransferase (EC 6.3.5.1), encoded by WP_026199066.1.
- H2O + NMN => Phosphate + N Ribosylnicotinamide C11H15N2O5 in the cytosol. Nicotinamide ribonucleotide phosphohydrolase (EC 3.1.3.5), encoded by WP_020502807.1 or WP_020504655.1 or WP_020504774.1 or WP_026199596.1.
- Phosphate + N Ribosylnicotinamide C11H15N2O5 <=> H+ + Nicotinamide + Alpha-D-Ribose 1-phosphate in the cytosol. Purine nucleoside phosphorylase (EC 2.4.2.1), no gene assigned.
- H+ + Nicotinate + Alpha-D-Ribose 1-phosphate => Phosphate + Nicotinate D-ribonucleoside in the cytosol. Nucleotide phosphatase (EC 2.4.2.1), no gene assigned.
- ATP + Nicotinate D-ribonucleoside => ADP + H+ + Nicotinate D-ribonucleotide in the cytosol. Nicotinate D-ribonucleotide synthase (ATP) (EC 2.7.1.173), encoded by WP_020502807.1 or WP_020504655.1 or WP_026199596.1.
- H2O + Nicotinate D-ribonucleotide => Phosphate + Nicotinate D-ribonucleoside in the cytosol. 5'-nucleotidase (EC 3.1.3.5), encoded by WP_020504774.1.